Tetrahydrofolate biosynthesis in Flavobacterium aquicola

Class: Cofactor biosynthesis. Proteins placed by automatic annotation (unreviewed entries).

Sub-pathway: 2-amino-4-hydroxy-6-hydroxymethyl-7,8-dihydropteridine diphosphate from 7,8-dihydroneopterin triphosphate
Step 3 of 4: dihydroneopterin aldolase (EC 4.1.2.25). Genes: C8P67_10553 (A0A3E0EKW6)
  7,8-dihydroneopterin = 6-hydroxymethyl-7,8-dihydropterin + glycolaldehyde [RHEA:10540]

Sub-pathway: 7,8-dihydrofolate from 2-amino-4-hydroxy-6-hydroxymethyl-7,8-dihydropteridine diphosphate and 4-aminobenzoate
Step 1 of 2: dihydropteroate synthase (EC 2.5.1.15). Genes: C8P67_104396 (A0A3E0ENM2)
  (7,8-dihydropterin-6-yl)methyl diphosphate + 4-aminobenzoate = 7,8-dihydropteroate + diphosphate [RHEA:19949]

Sub-pathway: 5,6,7,8-tetrahydrofolate from 7,8-dihydrofolate
Step 1 of 1: dihydrofolate reductase (EC 1.5.1.3). Genes: C8P67_11074 (A0A3E0EEV2)
  (6S)-5,6,7,8-tetrahydrofolate + NADP(+) = 7,8-dihydrofolate + NADPH + H(+) [RHEA:15009]

Not placed at a step:
Other members. Genes: C8P67_103298 (A0A3E0ESF5)
